# Cornified envelope formation - Drosophila yakuba
KEGG pathway dya04382
Organism: Drosophila yakuba (Eukaryotes > Animals > Insects > Diptera)
Derived from the reference map by orthology, which does not show that the pathway is active here.
Class: Organismal Systems > Development and regeneration

[Genes]
* Dyak_GE10384: uncharacterized protein [K01201; EC 3.2.1.45]
* Dyak_GE10386: uncharacterized protein [K01201; EC 3.2.1.45]
* Dyak_GE10557: uncharacterized protein, isoform A [K11584]
* Dyak_GE10700: uncharacterized protein, isoform A [K01349; EC 3.4.21.75]
* Dyak_GE10721: uncharacterized protein [K04708; EC 1.1.1.102]
* Dyak_GE11300: uncharacterized protein, isoform A [K06237]
* Dyak_GE11683: uncharacterized protein, isoform A [K28344]
* Dyak_GE12121: uncharacterized protein [K01372; EC 3.4.22.40]
* Dyak_GE12238: uncharacterized protein [K00720; EC 2.4.1.80]
* Dyak_GE12518: uncharacterized protein [K00654; EC 2.3.1.50]
* Dyak_GE13333: uncharacterized protein, isoform E [K10382]
* Dyak_GE13539: uncharacterized protein, isoform A [K08745; EC 6.2.1.-]
* Dyak_GE14256: uncharacterized protein, isoform C [K08745; EC 6.2.1.-]
* Dyak_GE14396: uncharacterized protein [K08745; EC 6.2.1.-]
* Dyak_GE14639: uncharacterized protein [K04382; EC 3.1.3.16]
* Dyak_GE15781: uncharacterized protein, isoform A [K01372; EC 3.4.22.40]
* Dyak_GE17620: uncharacterized protein [K11584]
* Dyak_GE18704: uncharacterized protein [K06237]
* Dyak_GE18725: uncharacterized protein, isoform A [K05619; EC 2.3.2.13]
* Dyak_Pp2A-29B (Dyak_GE18761): Pp2A-29B, isoform A [K03456]
* Dyak_GE19029: uncharacterized protein, isoform A [K17108; EC 3.2.1.45]
* Dyak_GE20238: uncharacterized protein [K10249; EC 2.3.1.199]
* Dyak_GE20239: uncharacterized protein, isoform A [K10249; EC 2.3.1.199]
* Dyak_GE20494: uncharacterized protein [K06240]
* Dyak_GE21012: uncharacterized protein [K00654; EC 2.3.1.50]
* Dyak_GE24702: uncharacterized protein, isoform A [K04354]
* Dyak_GE24813: uncharacterized protein, isoform M [K05701]
* Dyak_GE25516: uncharacterized protein, isoform E [K11584]
* Dyak_GE25633: uncharacterized protein, isoform D [K11583]
